Organism: Paenibacillus kribbensis. Proteins placed by automatic annotation (unreviewed entries).

Sub-pathway: phenylpyruvate from prephenate
Step 1 of 1: prephenate dehydratase (EC 4.2.1.51). Genes: pheA (B4V02_06080, A0A222WJB3)
  prephenate + H(+) = 3-phenylpyruvate + CO2 + H2O [RHEA:21648]

Pathway: L-phenylalanine biosynthesis (amino-acid biosynthesis) in Paenibacillus kribbensis.
